Ethanolamine, choline, phosphocholine metabolism in Aspergillus oryzae
Subsystem of pAo_NRRL_2217 (panAsp-GEM), a genome-scale metabolic model of Aspergillus oryzae. It holds 6 reactions and 4 genes.

1. Serine decarboxylase, EC 4.1.1.-
   L-serine → CO2 + ethanolamine  (cytoplasm)

2. Ethanolamine kinase, EC 2.7.1.82
   ATP + ethanolamine → ADP + ethanolamine phosphate  (cytoplasm)
   Genes: cluster_6974

3. Phosphoethanolamine N-methyltransferase, EC 2.1.1.103
   ethanolamine phosphate + 3 S-adenosyl-L-methionine → choline phosphate + 3 S-adenosyl-L-homocysteine  (cytoplasm)
   Genes: cluster_442

4. Cholinephosphate cytidylyltransferase, EC 2.7.7.15
   CTP + choline phosphate → CDP-choline + diphosphate  (cytoplasm)
   Genes: cluster_8684

5. Phosphoethanolamine transferase, EC 2.7.7.14
   CTP + ethanolamine phosphate → CDP-ethanolamine + diphosphate  (cytoplasm)
   Genes: cluster_9167

6. Choline kinase, EC 2.7.1.32
   ATP + choline → ADP + choline phosphate + hydrogen  (cytoplasm)